# Amino acid metabolism > degradation > branched-chain amino acid > leucine

Organism: Medicago truncatula
Source: MapMan bin assignment (PLAZA 5.0)

Amino acid metabolism > degradation > branched-chain amino acid > leucine > methylcrotonoyl-CoA carboxylase heterodimer (2):
- Medtr1g071610
- Medtr4g085890

Amino acid metabolism > degradation > branched-chain amino acid > leucine > hydroxymethylglutaryl-CoA lyase (2):
Medtr7g089330, Medtr3g041700

Amino acid metabolism > degradation > branched-chain amino acid > leucine > methylglutaconyl-CoA hydratase (1):
Medtr4g100350

Identifier: 4.2.7.5
Parent bin: Amino acid metabolism > degradation > branched-chain amino acid
Child terms with annotated genes: Amino acid metabolism > degradation > branched-chain amino acid > leucine > methylcrotonoyl-CoA carboxylase heterodimer (2); Amino acid metabolism > degradation > branched-chain amino acid > leucine > hydroxymethylglutaryl-CoA lyase (2); Amino acid metabolism > degradation > branched-chain amino acid > leucine > methylglutaconyl-CoA hydratase (1)
